Degradation of flavonoids - Actinacidiphila bryophytorum
KEGG pathway abry00946
Organism: Actinacidiphila bryophytorum (Prokaryotes > Bacteria > Actinomycetota > Actinacidiphila)
Derived from the reference map by orthology, which does not show that the pathway is active here.
Class: Metabolism > Biosynthesis of other secondary metabolites

Flavonoids are polyphenolic compounds with the C6-C3-C6 skeleton structure. Natural flavonoids, including their O-glycoside and C-glycoside forms, are synthesized as plant secondary metabolites and thus ubiquitously found in foods of plant origin. Because of the potential health benefits of dietary flavonoids, there has been much interest in characterizing the involvement of gut microbiome and identifying key metabolites and their interactions. For example, equol metabolized from soy products is known to have estrogenic activity.

## Reactions
  Daidzin => Daidzein. Daidzin + H2O <=> Daidzein + beta-D-Glucose (R13051, EC 3.2.1.21). Catalysed by beta-glucosidase: NYE86_02095, NYE86_07645, NYE86_12975, NYE86_22940, NYE86_25545, NYE86_25740, NYE86_27440, NYE86_35850; beta-glucosidase: NYE86_05940, NYE86_22440, NYE86_24505.
  Genistin => Genistein. Genistin + H2O <=> Genistein + beta-D-Glucose (R13052, EC 3.2.1.21). Catalysed by beta-glucosidase: NYE86_02095, NYE86_07645, NYE86_12975, NYE86_22940, NYE86_25545, NYE86_25740, NYE86_27440, NYE86_35850; beta-glucosidase: NYE86_05940, NYE86_22440, NYE86_24505.
  Isoquercitrin => Quercetin. Isoquercitrin + H2O <=> Quercetin + beta-D-Glucose (R13065, EC 3.2.1.21). Catalysed by beta-glucosidase: NYE86_02095, NYE86_07645, NYE86_12975, NYE86_22940, NYE86_25545, NYE86_25740, NYE86_27440, NYE86_35850; beta-glucosidase: NYE86_05940, NYE86_22440, NYE86_24505.
  Naringenin 7-O-beta-D-glucoside => Naringenin. Naringenin 7-O-beta-D-glucoside + H2O <=> Naringenin + beta-D-Glucose (R13081, EC 3.2.1.21). Catalysed by beta-glucosidase: NYE86_02095, NYE86_07645, NYE86_12975, NYE86_22940, NYE86_25545, NYE86_25740, NYE86_27440, NYE86_35850; beta-glucosidase: NYE86_05940, NYE86_22440, NYE86_24505.
